# Amino acid metabolism > biosynthesis > aspartate family > asparagine > asparagine aminotransaminase

Organism: Eragrostis curvula
Source: MapMan bin assignment (PLAZA 5.0)

Genes assigned to this bin (1):
- EJB05_48399

Identifier: 4.1.2.1.3
Parent bin: Amino acid metabolism > biosynthesis > aspartate family > asparagine
